L-valine biosynthesis in Saccharococcus thermophilus

Class: Amino-acid biosynthesis. Proteins placed by automatic annotation (unreviewed entries).

Sub-pathway: L-valine from pyruvate
Step 1 of 4: acetolactate synthase (EC 2.2.1.6). Genes: BDD39_002152 (A0A846MJ33), BDD39_002153 (A0A846MJ45)
  2 pyruvate + H(+) = (2S)-2-acetolactate + CO2 [RHEA:25249]
Step 2 of 4: ketol-acid reductoisomerase (NADP(+)) (EC 1.1.1.86); ketol-acid reductoisomerase [NAD(P)(+)] (EC 1.1.1.383). Genes: ilvC (BDD39_002151, A0A846MJ46)
  (2R)-2,3-dihydroxy-3-methylbutanoate + NADP(+) = (2S)-2-acetolactate + NADPH + H(+) [RHEA:22068]
  (2R,3R)-2,3-dihydroxy-3-methylpentanoate + NADP(+) = (S)-2-ethyl-2-hydroxy-3-oxobutanoate + NADPH + H(+) [RHEA:13493]
Step 3 of 4: dihydroxy-acid dehydratase (EC 4.2.1.9). Genes: ilvD (BDD39_001502, A0A846MED5)
  (2R,3R)-2,3-dihydroxy-3-methylpentanoate = (S)-3-methyl-2-oxopentanoate + H2O [RHEA:27694]
  (2R)-2,3-dihydroxy-3-methylbutanoate = 3-methyl-2-oxobutanoate + H2O [RHEA:24809]
Step 4 of 4: branched-chain-amino-acid transaminase (EC 2.6.1.42). Genes: ilvE (BDD39_002155, A0A846MJ44)
  L-valine + 2-oxoglutarate = 3-methyl-2-oxobutanoate + L-glutamate [RHEA:24813]
  L-isoleucine + 2-oxoglutarate = (S)-3-methyl-2-oxopentanoate + L-glutamate [RHEA:24801]
  L-leucine + 2-oxoglutarate = 4-methyl-2-oxopentanoate + L-glutamate [RHEA:18321]
